POLR2M
Organism: Homo sapiens
Evidence: text mining, prediction, high-throughput screens or automatic expansion of pathway diagrams; not curated as such by hand
Identifier: Q6EEV4
Protein name: DNA-directed RNA polymerase II subunit GRINL1A, isoforms 4/5

Text-mined or predicted regulation:
- Transcription factors without a cited paper, each regulates transcription of POLR2M: CEBPA, CTCF, EGR1, ETS1, FOS, FOXA1, GATA2, GATA3, HNF4A, PRDM14, RUNX1, TFAP2C, TP53 [PAZAR, DoRothEA confidence D]; ELF1 [ENCODE-proximal]; SATB1 [ReMap, DoRothEA confidence D]